A KEGG organism pathway
Organism: Mesomycoplasma hyopneumoniae 232 (Prokaryotes > Bacteria > Mycoplasmatota > Mesomycoplasma)
Projected from a reference pathway through KEGG orthologs, so not all of it need apply to this organism.

## Genes
* rplA (mhp458): large subunit ribosomal protein L1 [K02863]
* rplJ (mhp638): large subunit ribosomal protein L10 [K02864]
* rplK (mhp459): large subunit ribosomal protein L11 [K02867]
* rplM (mhp672): large subunit ribosomal protein L13 [K02871]
* rpl14 (mhp198): large subunit ribosomal protein L14 [K02874]
* rpl15 (mhp206): large subunit ribosomal protein L15 [K02876]
* rpl16 (mhp195): large subunit ribosomal protein L16 [K02878]
* rpl17 (mhp214): large subunit ribosomal protein L17 [K02879]
* rpl18 (mhp204): large subunit ribosomal protein L18 [K02881]
* rplS (mhp096): large subunit ribosomal protein L19 [K02884]
* rpl20 (mhp258): large subunit ribosomal protein L20 [K02887]
* rpl21 (mhp250): large subunit ribosomal protein L21 [K02888]
* rpl22 (mhp193): large subunit ribosomal protein L22 [K02890]
* rpl23 (mhp189): large subunit ribosomal protein L23 [K02892]
* rpl24 (mhp199): large subunit ribosomal protein L24 [K02895]
* rpl27 (mhp249): large subunit ribosomal protein L27 [K02899]
* rpl28 (mhp259): large subunit ribosomal protein L28 [K02902]
* rpl29 (mhp196): large subunit ribosomal protein L29 [K02904]
* rpl3 (mhp187): large subunit ribosomal protein L3 [K02906]
* rpmE (mhp455): large subunit ribosomal protein L31 [K02909]
* rpmG (mhp679): large subunit ribosomal protein L33 [K02913]
* rpmH (mhp699): large subunit ribosomal protein L34 [K02914]
* rpl35 (mhp257): large subunit ribosomal protein L35 [K02916]
* rpl4 (mhp188): large subunit ribosomal protein L4 [K02926]
* rpl5 (mhp200): large subunit ribosomal protein L5 [K02931]
* rpl6 (mhp203): large subunit ribosomal protein L6 [K02933]
* rplL (mhp637): large subunit ribosomal protein L7/L12 [K02935]
* rplI (mhp665): large subunit ribosomal protein L9 [K02939]
* rps10 (mhp186): small subunit ribosomal protein S10 [K02946]
* rps11 (mhp212): small subunit ribosomal protein S11 [K02948]
* rpsL (mhp085): small subunit ribosomal protein S12 [K02950]
* rps13 (mhp211): small subunit ribosomal protein S13 [K02952]
* rps14 (mhp201): small subunit ribosomal protein S14 [K02954]
* rps15 (mhp276): small subunit ribosomal protein S15 [K02956]
* rpsP (mhp094): small subunit ribosomal protein S16 [K02959]
* rps17 (mhp197): small subunit ribosomal protein S17 [K02961]
* rps18 (mhp305): small subunit ribosomal protein S18 [K02963]
* rps19 (mhp191): small subunit ribosomal protein S19 [K02965]
* rpsB (mhp058): small subunit ribosomal protein S2 [K02967]
* rps3 (mhp194): small subunit ribosomal protein S3 [K02982]
* rpsD (mhp593): small subunit ribosomal protein S4 [K02986]
* rps5 (mhp205): small subunit ribosomal protein S5 [K02988]
* rpsF (mhp307): small subunit ribosomal protein S6 [K02990]
* rpsG (mhp084): small subunit ribosomal protein S7 [K02992]
* rps8 (mhp202): small subunit ribosomal protein S8 [K02994]
* rpsI (mhp671): small subunit ribosomal protein S9 [K02996]

This pathway is Ribosome - Mesomycoplasma hyopneumoniae 232.
KEGG pathway mhy03010
Class: Genetic Information Processing > Translation
